2-deoxy-D-ribose 1-phosphate degradation in Serinicoccus chungangensis

Class: Carbohydrate degradation. Proteins placed by automatic annotation (unreviewed entries).

Sub-pathway: D-glyceraldehyde 3-phosphate and acetaldehyde from 2-deoxy-alpha-D-ribose 1-phosphate
Step 2 of 2: deoxyribose-phosphate aldolase (EC 4.1.2.4). Genes: deoC (AVL62_06455, A0A0W8IH50)
  2-deoxy-D-ribose 5-phosphate = D-glyceraldehyde 3-phosphate + acetaldehyde [RHEA:12821]
